A KEGG organism pathway
Organism: Sphingomonas rhizophila (Prokaryotes > Bacteria > Alphaproteobacteria > Sphingomonas)
Derived from the reference map by orthology, which does not show that the pathway is active here.

## Reactions
  L-Selenocysteine => L-Alanine + Hydrogen selenide. L-Selenocysteine + Reduced acceptor <=> Hydrogen selenide + L-Alanine + Acceptor (R03599, EC 4.4.1.16). Catalysed by cysteine desulfurase / selenocysteine lyase: H9L12_11005.
  Selenate => Adenylyl selenate. ATP + Selenate <=> Diphosphate + Adenylyl selenate (R04929, EC 2.7.7.4). Catalysed by bifunctional enzyme CysN/CysC: cysN (H9L12_04335); sulfate adenylyltransferase subunit 2: cysD (H9L12_04340).
  Selenohomocysteine => L-Selenomethionine. Selenohomocysteine + 5-Methyltetrahydropteroyltri-L-glutamate <=> L-Selenomethionine + Tetrahydropteroyltri-L-glutamate (R09365, EC 2.1.1.13). Catalysed by 5-methyltetrahydrofolate--homocysteine methyltransferase: metH (H9L12_08695), H9L12_08700.
  L-Selenomethionine => Methaneselenol. L-Selenomethionine + H2O <=> Methaneselenol + Ammonia + 2-Oxobutanoate (R04770, EC 4.4.1.11). Catalysed by methionine-gamma-lyase: H9L12_09975.
  L-Selenomethionine => Selenomethionyl-tRNA(Met). ATP + L-Selenomethionine + tRNA(Met) <=> AMP + Diphosphate + Selenomethionyl-tRNA(Met) (R04773, EC 6.1.1.10). Catalysed by methionyl-tRNA synthetase: H9L12_05035.
  Selenite => Hydrogen selenide. Hydrogen selenide + 3 NADP+ + 3 H2O <=> Selenite + 3 NADPH + 5 H+ (R03596, EC 1.8.1.9). Catalysed by thioredoxin reductase (NADPH): H9L12_05195, trxB (H9L12_05685).
  Methylselenic acid => Methaneselenol. 2 NADPH + 2 H+ + Methylselenic acid <=> 2 NADP+ + 2 H2O + Methaneselenol (R09372, EC 1.8.1.9). Catalysed by thioredoxin reductase (NADPH): H9L12_05195, trxB.

Name of this pathway: Selenocompound metabolism - Sphingomonas rhizophila
KEGG pathway srhi00450
Class: Metabolism > Metabolism of other amino acids
